Protein modification > protein folding
Quercus lobata, MapMan bin assignment (PLAZA 5.0)

Identifier: 18.13
Parent bin: Protein modification
Child terms with annotated genes: Protein modification > protein folding > protein folding catalyst (Cyclophilin) (22); Protein modification > protein folding > protein folding catalyst (FKBP) (27); Protein modification > protein folding > nascent polypeptide chaperone (TF) (1); Protein modification > protein folding > peptidyl-prolyl isomerase (Parvulin) (3)

Protein modification > protein folding > protein folding catalyst (Cyclophilin) (22):
QL03p031875, QL09p037431, ROC7, QL03p002401, QL10p004512, QL08p015774, LOC115969303, QL03p051323, QL08p019137, QL12p042419, LOC115968717, LOC115958479, LOC115988136, QL11p049893, QL10p004645, LOC115954659, CYP71, CYP38, LOC115974989, LOC115968972, QL06p042523, LOC115952208

Protein modification > protein folding > protein folding catalyst (FKBP) (27):
- FKBP12 (FK506-binding protein 12)
- FKBP13 (FK506-binding protein 13)
- FKBP15-1 (FK506-binding protein 15 kD-1)
- FKBP53 (FK506 BINDING PROTEIN 53)
- LOC115950541 (peptidyl-prolyl cis-trans isomerase FKBP62-like)
- LOC115957703 (peptidyl-prolyl cis-trans isomerase FKBP43-like)
- LOC115958339 (FKBP-like peptidyl-prolyl cis-trans isomerase family protein)
- LOC115962558 (peptidyl-prolyl cis-trans isomerase FKBP17-2, chloroplastic-like)
- LOC115963912 (peptidyl-prolyl cis-trans isomerase FKBP17-2, chloroplastic-like)
- LOC115965526 (FKBP-like peptidyl-prolyl cis-trans isomerase family protein)
- LOC115971902 (70 kDa peptidyl-prolyl isomerase-like)
- LOC115983188 (FKBP-like peptidyl-prolyl cis-trans isomerase family protein)
- LOC115984172 (peptidyl-prolyl cis-trans isomerase FKBP42-like)
- LOC115986692 (peptidyl-prolyl cis-trans isomerase FKBP42-like)
- LOC115990109 (peptidyl-prolyl cis-trans isomerase FKBP43-like)
- PNSL4 (FK506-binding protein 16-2)
- QL02p015424
- QL02p027403
- QL03p049029
- QL07p013318
- QL07p027917
- QL07p027923
- QL07p041202
- QL08p060252
- QL08p060477
- QL11p018093
- ROF1 (rotamase FKBP 1)

Protein modification > protein folding > nascent polypeptide chaperone (TF) (1):
LOC115957823

Protein modification > protein folding > peptidyl-prolyl isomerase (Parvulin) (3):
- PIN1AT (peptidylprolyl cis/trans isomerase, NIMA-interacting 1)
- LOC115981347 (rhodanese-like domain-containing protein / PPIC-type PPIASE domain-containing protein)
- LOC115962826 (FKBP-like peptidyl-prolyl cis-trans isomerase family protein)
